L-lysine degradation via saccharopine pathway in Amazona collaria

Class: Amino-acid degradation. Proteins placed by automatic annotation (unreviewed entries).

Sub-pathway: glutaryl-CoA from L-lysine
Step 1 of 6: saccharopine dehydrogenase (NADP(+), L-lysine-forming) (EC 1.5.1.8); saccharopine dehydrogenase (NAD(+), L-glutamate-forming) (EC 1.5.1.9). Genes: ENSACOG00000005910.1 (A0A8B9FGL4)
  L-saccharopine + NADP(+) + H2O = L-lysine + 2-oxoglutarate + NADPH + H(+) [RHEA:19373]
  L-saccharopine + NAD(+) + H2O = (S)-2-amino-6-oxohexanoate + L-glutamate + NADH + H(+) [RHEA:24520]
Step 1 of 6: saccharopine dehydrogenase (NAD(+), L-glutamate-forming) (EC 1.5.1.9); saccharopine dehydrogenase (NADP(+), L-lysine-forming) (EC 1.5.1.8). Genes: ENSACOG00000005910.1 (A0A8B9IV80)
  L-saccharopine + NAD(+) + H2O = (S)-2-amino-6-oxohexanoate + L-glutamate + NADH + H(+) [RHEA:24520]
  L-saccharopine + NADP(+) + H2O = L-lysine + 2-oxoglutarate + NADPH + H(+) [RHEA:19373]

Not placed at a step:
Other members. Genes: ENSACOG00000007832.1 (A0A8B9FLE2)
